Microcystis ichthyoblabe FBCC-A1114
===================================

Carbohydrate-active enzymes of this genome, by CAZy family (locus or protein name [GenBank protein]).
Taxonomy ID: 3422495
Lineage: cellular organisms; Bacteria; Bacillati; Cyanobacteriota/Melainabacteria group; Cyanobacteriota; Cyanophyceae; Oscillatoriophycideae; Chroococcales; Microcystaceae; Microcystis; Microcystis ichthyoblabe
Glycoside Hydrolases (GH) in 18 proteins; GlycosylTransferases (GT) in 71 proteins; Carbohydrate Esterases (CE) in 2 proteins; Carbohydrate-Binding Modules (CBM) in 5 proteins

GH3 (1): ACQY1Y_01530 [XTX20544.1]
GH19 (1): ACQY1Y_23255 [XTX20163.1]
GH23 (2): ACQY1Y_08615 [XTX21792.1]; ACQY1Y_11215 [XTX22259.1]
GH24 (2): ACQY1Y_01935 [XTX20612.1]; ACQY1Y_20280 [XTX19635.1]
GH38 (1): ACQY1Y_02770 [XTX20759.1]
GH57 (3): ACQY1Y_14945 [XTX18709.1]; ACQY1Y_16475 [XTX18970.1]; ACQY1Y_00515 [XTX20365.1]
GH77 (1): ACQY1Y_17090 (MalQ) [XTX19080.1]
GH102 (1): ACQY1Y_14335 (MltA) [XTX18605.1]
GH116 (1): ACQY1Y_14665 [XTX18661.1]
GH133 (1): ACQY1Y_22480 [XTX20026.1]
GHnc (1): ACQY1Y_15400 [XTX18790.1]
GT1 (1): ACQY1Y_17520 [XTX19159.1]
GT2 (26): ACQY1Y_05475 [XTX21226.1]; ACQY1Y_05485 [XTX21228.1]; ACQY1Y_14760 [XTX18677.1]; ACQY1Y_11370 [XTX22284.1]; ACQY1Y_03585 [XTX20904.1]; ACQY1Y_02015 [XTX20627.1]; ACQY1Y_14915 (CruG) [XTX18705.1]; ACQY1Y_21195 (HpsN) [XTX19794.1]; ACQY1Y_15140 [XTX18746.1]; ACQY1Y_18600 [XTX19352.1]; ACQY1Y_20595 [XTX19685.1]; ACQY1Y_21215 [XTX19798.1]; ACQY1Y_12605 [XTX18300.1]; ACQY1Y_12290 [XTX18242.1]; ACQY1Y_05495 [XTX21230.1]; ACQY1Y_03570 [XTX20901.1]; ACQY1Y_00440 [XTX20352.1]; ACQY1Y_16210 [XTX18928.1]; ACQY1Y_12390 [XTX18260.1]; ACQY1Y_08125 [XTX21702.1]; ACQY1Y_07765 [XTX21635.1]; ACQY1Y_16225 [XTX18931.1]; ACQY1Y_21765 [XTX19899.1]; ACQY1Y_11365 [XTX22283.1]; ACQY1Y_08570 [XTX21784.1]; ACQY1Y_16125 [XTX18915.1]
GT2+GTnc (1): ACQY1Y_23660 [XTX20237.1]
GT4 (19): ACQY1Y_05835 [XTX21291.1]; ACQY1Y_15360 [XTX18784.1]; ACQY1Y_03580 [XTX20903.1]; ACQY1Y_21190 (HpsO) [XTX19793.1]; ACQY1Y_06150 [XTX21348.1]; ACQY1Y_09320 (HpsP) [XTX21925.1]; ACQY1Y_11390 [XTX22288.1]; ACQY1Y_00175 [XTX20305.1]; ACQY1Y_02730 [XTX20753.1]; ACQY1Y_17935 [XTX19234.1]; ACQY1Y_14575 [XTX18649.1]; ACQY1Y_06155 [XTX21349.1]; ACQY1Y_07250 [XTX21548.1]; ACQY1Y_00170 [XTX20304.1]; ACQY1Y_03710 [XTX20928.1]; ACQY1Y_23090 [XTX20132.1]; ACQY1Y_17825 [XTX19212.1]; ACQY1Y_14130 [XTX18566.1]; ACQY1Y_16445 [XTX18967.1]
GT5 (2): ACQY1Y_00380 (GlgA) [XTX20341.1]; ACQY1Y_07490 (GlgA) [XTX21591.1]
GT9 (1): ACQY1Y_04395 [XTX21035.1]
GT19 (1): ACQY1Y_06920 (LpxB) [XTX21487.1]
GT26 (1): ACQY1Y_14105 [XTX22466.1]
GT28 (1): ACQY1Y_11085 (MurG) [XTX22234.1]
GT35 (2): ACQY1Y_01415 [XTX20524.1]; ACQY1Y_18240 [XTX19289.1]
GT39 (1): ACQY1Y_14055 [XTX18553.1]
GT41 (5): ACQY1Y_14245 [XTX18588.1]; ACQY1Y_14240 [XTX18587.1]; ACQY1Y_19705 [XTX19534.1]; ACQY1Y_20305 (fragment) [XTX19637.1]; ACQY1Y_19700 [XTX19533.1]
GT51 (3): ACQY1Y_06880 [XTX21479.1]; ACQY1Y_06000 [XTX21323.1]; ACQY1Y_13455 [XTX18446.1]
GT119 (2): ACQY1Y_18395 [XTX22501.1]; ACQY1Y_14145 (RodA) [XTX18568.1]
GT121 (1): ACQY1Y_07695 [XTX21622.1]
GTnc (3): ACQY1Y_01525 [XTX20543.1]; ACQY1Y_08375 [XTX21747.1]; ACQY1Y_07340 [XTX21563.1]
CE9 (1): ACQY1Y_12105 (NagA) [XTX18209.1]
CE11 (1): ACQY1Y_22790 (LpxC) [XTX20080.1]
CBM48+GH13 (3): ACQY1Y_20510 (GlgX) [XTX19673.1]; ACQY1Y_23260 [XTX20164.1]; ACQY1Y_17315 (GlgB) [XTX19121.1]
CBM50 (1): ACQY1Y_07570 [XTX21605.1]
CBM50+CBM50 (1): ACQY1Y_15895 [XTX18875.1]